One subsystem of EMBL GEMs Psychromonas arctica DSM 14288, a genome-scale metabolic model of Psychromonas arctica DSM 14288: 3 reactions and 4 genes.
The model file names no subsystems; reactions are grouped by the subsystem or pathway that their identifiers have in BiGG, VMH, KEGG or MetaCyc, so a group may be only a fragment of its pathway.

1. Glycerate kinase, EC 2.7.1.31
   ATP + (R)-Glycerate -> 3-Phospho-D-glycerate + ADP + H+  (cytosol)
   Genes: WP_028867289.1 or WP_051369105.1

2. Glycolate dehydrogenase (NAD), EC 1.1.1.79
   Glyoxylate + H+ + NADH -> Glycolate + NAD+  (cytosol)
   Genes: WP_028868036.1 or WP_028868120.1

3. Glycolate dehydrogenase (NADP), EC 1.1.1.79
   Glyoxylate + H+ + NADPH -> Glycolate + NADP+  (cytosol)
   Genes: WP_028868036.1

Subsystem: Glyoxylate Metabolism